beta-Alanine metabolism in Methanosarcina acetivorans C2A
Subsystem of KBase model GCF_000007345.1, a genome-scale metabolic model of Methanosarcina acetivorans C2A. It holds 3 reactions and 1 gene.
The model file names no subsystems; reactions are grouped by the subsystem or pathway that their identifiers have in BiGG, VMH, KEGG or MetaCyc, so a group may be only a fragment of its pathway.

reaction | equation | compartment | EC | gene rule | PMID
L-aspartate 1-carboxy-lyase (beta-alanine-forming) | L-Aspartate + H+ → CO2 + beta-Alanine | cytosol | 4.1.1.11, 4.1.1.15 | - | -
3-aminopropanal:NAD+ oxidoreductase | NADH + 2 H+ + beta-Alanine ⇌ H2O + NAD + 3-Aminopropanal | cytosol | 1.2.1.-, 1.2.1.19, 1.2.1.3 | MA_RS15015 | -
(R)-Pantoate:beta-alanine ligase (AMP-forming) | ATP + beta-Alanine + Pantoate → PPi + AMP + 2 H+ + PAN | cytosol | 6.3.2.1 | - | -